Receptor: KL
Organism: Macaca mulatta

Ligands in cell-cell communication lists:
1. FGF23: listed by ConnectomeDB2025; inferred from the human pair; PMID 30605400